DUMP biosynthesis in Sparassis crispa

Class: Pyrimidine metabolism. Proteins placed by automatic annotation (unreviewed entries).

Sub-pathway: dUMP from dCTP (dUTP route)
Step 2 of 2: dUTP diphosphatase (EC 3.6.1.23). Genes: SCP_0205540 (A0A401GB00)
  dUTP + H2O = dUMP + diphosphate + H(+) [RHEA:10248]
